One subsystem of KBase model GCF_000300255.2, a genome-scale metabolic model of Candidatus Methanomethylophilus alvi Mx1201: 18 reactions and 12 genes.
The model file names no subsystems; reactions are grouped by the subsystem or pathway that their identifiers have in BiGG, VMH, KEGG or MetaCyc, so a group may be only a fragment of its pathway.

1. Shikimate:NADP+ 3-oxidoreductase, EC 1.1.1.25, 1.1.1.282
   NADP + Shikimate <-> NADPH + H+ + 3-Dehydroshikimate  (cytosol)
   Genes: aroE [MMALV_RS02495]
   KEGG R02413

2. Phosphoenolpyruvate:D-erythrose-4-phosphate C-(1-carboxyvinyl)transferase (phosphate hydrolysing, 2-carboxy-2-oxoethyl-forming), EC 2.5.1.54, 4.1.2.15
   H2O + Phosphoenolpyruvate + D-Erythrose4-phosphate -> Phosphate + DAHP  (cytosol)
   KEGG R01826

3. 2-Dehydro-3-deoxy-D-arabino-heptonate 7-phosphate phosphate-lyase (cyclyzing), EC 4.2.3.4
   DAHP -> Phosphate + 5-Dehydroquinate  (cytosol)
   Genes: MMALV_RS02490
   KEGG R03083

4. 3-Dehydroquinate hydro-lyase, EC 4.2.1.10
   5-Dehydroquinate -> H2O + 3-Dehydroshikimate  (cytosol)
   KEGG R03084

5. ATP:shikimate 3-phosphotransferase, EC 2.7.1.71
   ATP + Shikimate -> ADP + H+ + 3-phosphoshikimate  (cytosol)
   KEGG R02412

6. Phosphoenolpyruvate:3-phosphoshikimate 5-O-(1-carboxyvinyl)-transferase, EC 2.5.1.19
   Phosphoenolpyruvate + 3-phosphoshikimate <-> Phosphate + 5-O--1-Carboxyvinyl-3-phosphoshikimate  (cytosol)
   Genes: aroA [MMALV_RS02505]
   KEGG R03460

7. 5-O-(1-Carboxyvinyl)-3-phosphoshikimate phosphate-lyase (chorismate-forming), EC 4.2.3.5
   5-O--1-Carboxyvinyl-3-phosphoshikimate -> Phosphate + Chorismate  (cytosol)
   Genes: aroC [MMALV_RS01630]
   KEGG R01714

8. Chorismate pyruvate-lyase (amino-accepting), EC 4.1.3.27
   L-Glutamine + Chorismate -> Pyruvate + L-Glutamate + H+ + Anthranilate  (cytosol)
   Genes: MMALV_RS04570 and MMALV_RS04565
   KEGG R00986

9. N-(5-Phospho-D-ribosyl)anthranilate:pyrophosphate phosphoribosyl-transferase, EC 2.4.2.18
   Anthranilate + PRPP -> PPi + H+ + N-5-phosphoribosyl-anthranilate  (cytosol)
   Genes: trpD [MMALV_RS04560]
   KEGG R01073

10. N-(5-Phospho-beta-D-ribosyl)anthranilate ketol-isomerase, EC 5.3.1.24
   N-5-phosphoribosyl-anthranilate <-> 1-(2-carboxyphenylamino)-1-deoxyribulose 5-phosphate  (cytosol)
   Genes: MMALV_RS04550
   KEGG R03509

11. 1-(2-Carboxyphenylamino)-1-deoxy-D-ribulose-5-phosphate carboxy-lyase(cyclizing), EC 4.1.1.48
   H+ + 1-(2-carboxyphenylamino)-1-deoxyribulose 5-phosphate -> H2O + CO2 + Indoleglycerol phosphate  (cytosol)
   Genes: trpC [MMALV_RS04555]
   KEGG R03508

12. (1S,2R)-1-C-(indol-3-yl)glycerol 3-phosphate D-glyceraldehyde-3-phosphate-lyase, EC 4.1.2.8, 4.2.1.20
   Indoleglycerol phosphate <-> Glyceraldehyde3-phosphate + indol  (cytosol)
   Genes: trpA [MMALV_RS04540] and trpB [MMALV_RS04545]
   KEGG R02340

13. L-serine hydro-lyase (adding indole; L-tryptophan-forming), EC 4.2.1.122, 4.2.1.20
   L-Serine + indol -> H2O + L-Tryptophan  (cytosol)
   Genes: trpA [MMALV_RS04540] and trpB [MMALV_RS04545]
   KEGG R00674

14. chorismate pyruvate-lyase (amino-accepting; anthranilate-forming), EC 4.1.3.27
   NH3 + Chorismate -> H2O + Pyruvate + H+ + Anthranilate  (cytosol)
   Genes: MMALV_RS04570 and MMALV_RS04565
   KEGG R00985

15. Chorismate pyruvatemutase, EC 5.4.99.5
   Chorismate -> Prephenate  (cytosol)
   KEGG R01715

16. Prephenate:NAD+ oxidoreductase(decarboxylating), EC 1.3.1.12
   NAD + Prephenate -> NADH + CO2 + p-hydroxyphenylpyruvate  (cytosol)
   Genes: MMALV_RS00575
   KEGG R01728

17. Prephenate:NADP+ oxidoreductase(decarboxylating), EC 1.3.1.13
   NADP + Prephenate -> NADPH + CO2 + p-hydroxyphenylpyruvate  (cytosol)
   Genes: MMALV_RS00575
   KEGG R01730

18. prephenate hydro-lyase (decarboxylating; phenylpyruvate-forming), EC 4.2.1.51, 4.2.1.91
   H+ + Prephenate -> H2O + CO2 + Phenylpyruvate  (cytosol)
   KEGG R01373

Subsystem: Phenylalanine, tyrosine and tryptophan biosynthesis